D-ribose degradation in Paenibacillus albiflavus

Class: Carbohydrate metabolism. Proteins placed by automatic annotation (unreviewed entries).

Sub-pathway: D-ribose 5-phosphate from beta-D-ribopyranose
Step 1 of 2: D-ribose pyranase (EC 5.4.99.62). Genes: rbsD (E0485_00630, A0A4R4EKT2)
  beta-D-ribopyranose = beta-D-ribofuranose [RHEA:25432]
Step 2 of 2: ribokinase (EC 2.7.1.15). Genes: rbsK (E0485_13505, A0A4R4EBU1), rbsK (E0485_13545, A0A4R4ECB0), rbsK (E0485_11845, A0A4R4ECM5), rbsK (E0485_00640, A0A4R4EKT8)
  D-ribose + ATP = D-ribose 5-phosphate + ADP + H(+) [RHEA:13697]
